Pathway: Type I polyketide structures - Crossiella sp. CA-258035
KEGG pathway cros01052
Organism: Crossiella sp. CA-258035 (Prokaryotes > Bacteria > Actinomycetota > Crossiella)
Genes are placed on KEGG's reference pathway by orthology. The organism may not use every step.
Class: Metabolism > Metabolism of terpenoids and polyketides

Genes:
  N8J89_26325: type I polyketide synthase [K20787]
  N8J89_18615: glycosyltransferase [K16388]
  N8J89_26350: glycosyltransferase [K16388]
  N8J89_26395: glycosyltransferase [K16388]
  N8J89_26300: cytochrome P450 [K16389]
  N8J89_22845: cytochrome P450 [K16390]
  N8J89_26370: SDR family NAD(P)-dependent oxidoreductase [K19204]
